miR-192/215 (seed UGACCUA)
Canis lupus familiaris, TargetScanHuman 8.0

Members: cfa-miR-192 CUGACCUAUGAAUUGACAGCC; cfa-miR-215 AUGACCUACGAAUUGAUAGACA

Method: default predictions from seed matches in 3' UTRs; a lower score predicts stronger repression; sites lie in this species' sequence aligned to the human 3' UTR, and genes are matched by the human symbol

Cumulative weighted context++ score -0.4 or lower (19):
HS6ST1, GPR22, DCBLD2, DDX50, BLCAP, PTPRT, PKP4, CCNT2, FAM229B, ZEB2, NIPAL1, TYMS, MIPOL1, SLC39A8, ALKBH8, FABP3, BHLHE22, KCNE3, SAMD12

Score from -0.4 to -0.2 (74):
ACTBL2, ADGRG6, ALCAM, ALX1, ARL4C, ARMC10, ASB6, ASXL2, BRD3, C4orf46, CDC42SE2, CLSPN, CTCF, CTH, CXCR5, DBT, DCK, DLG5, DNAJC19, DPP10, EIF1, ELOA, ENC1, FOXN1, FRK,
GABPB2, GDF11, GLP1R, GMEB1, GRIN2B, H3-3B, HIGD1A, HOXD12, IL6ST, ITGB6, KCNA7, KCNJ6, KPNA4, KPNA6, LOC479600, LPAR4, MIER3, MSN, MXI1, MYLK, MYO9A, NIPBL, NKAIN2, OLIG3, PCDH17,
PCK2, PMAIP1, PRPF31, RAB2A, RAD54B, RAP1GAP2, RB1, RNF217, SERINC4, SH3RF3, SLC39A6, SNX33, SOAT1, SRSF6, TDG, TMTC3, TRPM7, WDR44, WSCD2, WWC2, ZBTB18, ZBTB34, ZNF536, ZPBP2

Score weaker than -0.2, or not scored (116):
WDR7 EMC7 OSBPL10 PRKG1 TYRP1 ABHD2 RRM1 VTI1B TAOK1 NDUFB9 KLHL15 UQCRFS1 WNK1 ATG7 CCDC152 ARHGAP19 VPS53 LMTK2 ARHGAP36 CCDC171 PAPLN HOXA11 KIF1B CDC6 NR6A1
CACNA1I ACVR2A USP1 PHTF2 FAXC C1orf21 RICTOR DST FRMD4B SLF1 DICER1 CLVS2 PLEKHO1 ACVR2B CDON B4GALT2 ANAPC16 MTMR4 BMPR2 KCNK3 ZC3HAV1 NFAT5 PDP1 ATG2A PPP1R3D
ARFGEF1 XIAP ELP4 CHD7 AP3M2 S1PR1 AL354993.1 ZFP36L1 SRGAP3 SCARF1 CAMK4 BNC2 ZNF280C ZBTB20 COL5A1 MAPK1 CNKSR3 CPEB4 ZFHX3 ALG6 RUNX1T1 VPS33A RAB32 CBL CENPP
ZNF366 DIAPH2 SLC5A3 DDX49 IGDCC3 SCN1A TMEM167A MMP16 MCTS1 CYTIP ATP6V1C2 NKX2-5 PARVA GAPVD1 SLC23A3 RAD51L3-RFFL RUNX1 ANKRD65 FTO FNDC3B GALNTL6 YY1 DCC MRFAP1 ZFP28
TRERF1 TOR1AIP1 PLXNB2 NAA50 RFFL MCC LDB3 ZRANB3 ADGRF2 DYNLT5 DYRK3 TUFM PCNP ENY2 LIMS1 TOR1A
